Organism: Avicennia marina
Source: MapMan bin assignment (PLAZA 5.0)

Genes assigned to this bin (4):
MSTRG.17625, MSTRG.21070, MSTRG.21358, MSTRG.23235

MapMan bin: RNA biosynthesis > transcriptional regulation > transcription factor (PHD)
Identifier: 15.5.29
Parent bin: RNA biosynthesis > transcriptional regulation
